Menaquinone biosynthesis in Caldimicrobium thiodismutans TF1

Genome GCF_001548275.1 (Thermodesulfobacteriota); 4 of 12 orthologous groups present.

- FadM, 1,4-dihydroxy-2-naphthoyl-CoA hydrolase (COG0824; EC 3.1.2.28): THC_RS04420 (WP_068513898.1, 130 aa)
  1,4-dihydroxy-2-naphthoyl-CoA + H2O = 1,4-dihydroxy-2-naphthoate + CoA + H(+)
- MqnA, Chorismate dehydratase (COG1427; EC 4.2.1.151): THC_RS01180 (WP_068512161.1, 281 aa)
  chorismate = 3-[(1-carboxyvinyl)-oxy]benzoate + H2O
- MtnN, Futalosine hydrolase (COG0775; EC 3.2.2.26): THC_RS06355 (WP_068514962.1, 207 aa)
  futalosine + H2O = dehypoxanthine futalosine + hypoxanthine
- MqnD, 1,4-dihydroxy-6-naphtoate synthase (COG2107; EC 4.1.-.-): THC_RS06360 (WP_068514964.1, 280 aa)
Not found in this genome: MenF (COG1169), MenD (COG1165), MenH (COG0596), MenC (COG1441), MenE/FadK (COG0318), MenB (COG0447), MenA (COG1575), Add (COG1816)
